L-arginine biosynthesis in Fervidobacterium pennivorans DSM 9078

Class: Amino-acid biosynthesis. Proteins placed by automatic annotation (unreviewed entries).

Sub-pathway: L-arginine from L-ornithine and carbamoyl phosphate
Step 1 of 3: ornithine carbamoyltransferase (EC 2.1.3.3). Genes: argF (Ferpe_0967, H9UC34)
  carbamoyl phosphate + L-ornithine = L-citrulline + phosphate + H(+) [RHEA:19513]
